Organism: Alloscardovia theropitheci. Proteins placed by automatic annotation (unreviewed entries).

Sub-pathway: UDP from UMP (UMPK route)
Step 1 of 1: UMP kinase (EC 2.7.4.22). Genes: pyrH (EJ419_01520, A0A4R0QR40)
  UMP + ATP = UDP + ADP [RHEA:24400]

Sub-pathway: CTP from UDP
Step 2 of 2: CTP synthase (glutamine hydrolyzing) (EC 6.3.4.2). Genes: pyrG (EJ419_00235, A0A4R0QU25)
  UTP + L-glutamine + ATP + H2O = CTP + L-glutamate + ADP + phosphate + 2 H(+) [RHEA:26426]
  L-glutamine + H2O = L-glutamate + NH4(+) [RHEA:15889]
  UTP + NH4(+) + ATP = CTP + ADP + phosphate + 2 H(+) [RHEA:16597]

Pathway: CTP biosynthesis via de novo pathway (pyrimidine metabolism) in Alloscardovia theropitheci.
